# Streptomycin biosynthesis - Microbacterium invictum
KEGG pathway minv00521
Organism: Microbacterium invictum (Prokaryotes > Bacteria > Actinomycetota > Microbacterium)
Derived from the reference map by orthology, which does not show that the pathway is active here.
Class: Metabolism > Biosynthesis of other secondary metabolites

[dTDP-L-Rha biosynthesis, Glc-1P => dTDP-L-Rha (module M00793, partly present)]
(1) D-Glucose 1-phosphate => dTDP-glucose. dTTP + D-Glucose 1-phosphate <=> Diphosphate + dTDP-glucose (R02328, EC 2.7.7.24). Catalysed by glucose-1-phosphate thymidylyltransferase: rfbA (T9R20_12300).
(2) dTDP-glucose => dTDP-4-oxo-6-deoxy-D-glucose. dTDP-glucose <=> dTDP-4-oxo-6-deoxy-D-glucose + H2O (R06513, EC 4.2.1.46). Catalysed by dTDP-glucose 4,6-dehydratase: rfbB (T9R20_12305).
(3) dTDP-4-oxo-6-deoxy-D-glucose => dTDP-4-dehydro-beta-L-rhamnose. Reaction R06514. No gene is listed for this step.
(4) dTDP-4-dehydro-beta-L-rhamnose => dTDP-L-rhamnose. Reaction R02777. No gene is listed for this step.

[Further reactions]
* Streptomycin => Streptomycin 6-phosphate. ATP + Streptomycin <=> ADP + Streptomycin 6-phosphate (R02225, EC 2.7.1.72). Catalysed by streptomycin 6-kinase: T9R20_00885.
* D-Glucose 1-phosphate <=> D-Glucose 6-phosphate (R08639, EC 5.4.2.2). Catalysed by phosphoglucomutase: pgm (T9R20_03135).
* 1D-myo-Inositol 3-phosphate => myo-Inositol. 1D-myo-Inositol 3-phosphate + H2O <=> myo-Inositol + Orthophosphate (R01187, EC 3.1.3.25). Catalysed by myo-inositol-1(or 4)-monophosphatase: T9R20_05090.
* D-Glucose => D-Glucose 6-phosphate. ATP + D-Glucose <=> ADP + D-Glucose 6-phosphate (R00299, EC 2.7.1.2). Catalysed by glucokinase: T9R20_01625, T9R20_02170, T9R20_10845, T9R20_12860.
